MapMan bin: Protein homeostasis > ubiquitin-proteasome system > ubiquitin-fold protein conjugation > UFM conjugation > UFM-activating E1 protein
Species: Cardamine hirsuta
Database: MapMan bin assignment (PLAZA 5.0)
Identifier: 19.2.2.6.2
Parent bin: Protein homeostasis > ubiquitin-proteasome system > ubiquitin-fold protein conjugation > UFM conjugation

Genes assigned to this bin (1):
- CARHR004850
